SCRIB
Organism: Homo sapiens
Evidence: text mining, prediction, high-throughput screens or automatic expansion of pathway diagrams; not curated as such by hand
Identifier: Q14160
Protein name: Protein scribble homolog

Text-mined or predicted regulation:
1. EGF (Pro-epidermal growth factor) acts on SCRIB [BEL-Large-Corpus; PMID 17081983]
2. RHOA (Transforming protein RhoA) acts on SCRIB [REACH; PMID 26101221]
3. Transcription factors without a cited paper, each regulates transcription of SCRIB: CTCF, EGR1, ETS1, FOXA1, FOXP1, TFAP2C, ZNF263 [PAZAR, DoRothEA confidence D]; SIX5 [ARACNe-GTEx, ReMap, DoRothEA confidence C]; SREBF2 [ReMap, DoRothEA confidence D]
4. Phosphorylation at Ser1223 by EGF [BEL-Large-Corpus; PMID 17081983]
5. Phosphorylation at Ser1225 by EGF [BEL-Large-Corpus; PMID 17081983]
6. Phosphorylation at Ser1348 by EGF [BEL-Large-Corpus; PMID 17081983]
7. Phosphorylation at Ser1508 by RHOA [REACH; PMID 26101221]